Polypeptide chain elongation in Agrobacterium tumefaciens str. B6

Class: Protein biosynthesis. Proteins placed by automatic annotation (unreviewed entries).

Other members. Genes: efp (AGR4A_Cc20001, A0A822V001)
